EMBL GEMs Bacillus plakortidis DSM 19153: PHAs Metabolism
Organism: Bacillus plakortidis DSM 19153
4 reactions and 1 gene.
The model file names no subsystems; reactions are grouped by the subsystem or pathway that their identifiers have in BiGG, VMH, KEGG or MetaCyc, so a group may be only a fragment of its pathway.

1. 3 Hydroxyacyl ACPCoA Transacylase
   (R)-3-Hydroxytetradecanoyl-[acyl-carrier protein] + Coenzyme A ⇌ Acyl carrier protein + (R)-3-hydroxytetradecanoyl-coa  (cytosol)

2. 3 Hydroxyacyl ACPCoA Transacylase
   (R)-3-Hydroxyhexanoyl-[acyl-carrier protein] + Coenzyme A ⇌ Acyl carrier protein + (R)-Hydroxyhexanoyl-CoA  (cytosol)

3. 3R  3 Hydroxyacyl CoANADP oxidoreductase, EC 1.1.1.36
   3-Oxohexanoyl-CoA + H+ + Nicotinamide adenine dinucleotide phosphate - reduced ⇌ Nicotinamide adenine dinucleotide phosphate + (R)-Hydroxyhexanoyl-CoA  (cytosol)
   Genes: WP_038477216.1

4. 3R  3 Hydroxyacyl CoANADP oxidoreductase, EC 1.1.1.36
   3-Oxotetradecanoyl-CoA + H+ + Nicotinamide adenine dinucleotide phosphate - reduced ⇌ Nicotinamide adenine dinucleotide phosphate + (R)-3-hydroxytetradecanoyl-coa  (cytosol)
   Genes: WP_038477216.1